MapMan bin: Chromatin organisation > post-translational histone modification > histone acetylation > NuA4 histone acetyltransferase complex > helicase component RVB
Species: Pisum sativum
Database: MapMan bin assignment (PLAZA 5.0)
Identifier: 12.3.1.1.4
Parent bin: Chromatin organisation > post-translational histone modification > histone acetylation > NuA4 histone acetyltransferase complex

Genes assigned to this bin (3):
- Psat3g073800
- Psat5g037320
- Psat5g162960
